Glycerol degradation via glycerol kinase pathway in Halostagnicola kamekurae

Class: Polyol metabolism. Proteins placed by automatic annotation (unreviewed entries).

Sub-pathway: sn-glycerol 3-phosphate from glycerol
Step 1 of 1: glycerol kinase (EC 2.7.1.30). Genes: glpK (SAMN04488556_2177, A0A1I6RVQ3)
  glycerol + ATP = sn-glycerol 3-phosphate + ADP + H(+) [RHEA:21644]

Sub-pathway: glycerone phosphate from sn-glycerol 3-phosphate (anaerobic route)
Step 1 of 1: glycerol-3-phosphate dehydrogenase (EC 1.1.5.3). Genes: SAMN04488556_2176 (A0A1I6RV48), SAMN04488556_4127 (A0A1I6UVM2)
  a quinone + sn-glycerol 3-phosphate = dihydroxyacetone phosphate + a quinol [RHEA:18977]
